Glycine, serine and threonine metabolism - Pullulanibacillus sp. KACC 23026
KEGG pathway puk00260
Organism: Pullulanibacillus sp. KACC 23026 (Prokaryotes > Bacteria > Bacilli > Pullulanibacillus)
The steps and any description are KEGG's general ones. This genome's genes are matched to them by orthology.
Class: Metabolism > Amino acid metabolism

[Threonine biosynthesis, aspartate => homoserine => threonine (module M00018, complete in this genome)]
(1) L-Aspartate => 4-Phospho-L-aspartate. ATP + L-Aspartate <=> ADP + 4-Phospho-L-aspartate (R00480, EC 2.7.2.4). Catalysed by aspartate kinase: PU629_06140, dapG (PU629_15600).
(2) 4-Phospho-L-aspartate => L-Aspartate 4-semialdehyde. L-Aspartate 4-semialdehyde + Orthophosphate + NADP+ <=> 4-Phospho-L-aspartate + NADPH + H+ (R02291, EC 1.2.1.11). Catalysed by aspartate-semialdehyde dehydrogenase: asd (PU629_15605).
(3) L-Aspartate 4-semialdehyde <=> L-Homoserine. L-Homoserine + NAD+ <=> L-Aspartate 4-semialdehyde + NADH + H+ (R01773, EC 1.1.1.3). Catalysed by homoserine dehydrogenase: PU629_05185, PU629_11615. Alternatively: L-Homoserine + NADP+ <=> L-Aspartate 4-semialdehyde + NADPH + H+ (R01775, EC 1.1.1.3). Catalysed by homoserine dehydrogenase: PU629_05185, PU629_11615.
(4) L-Homoserine => O-Phospho-L-homoserine. ATP + L-Homoserine <=> ADP + O-Phospho-L-homoserine (R01771, EC 2.7.1.39). Catalysed by homoserine kinase: thrB (PU629_11605).
(5) O-Phospho-L-homoserine => L-Threonine. O-Phospho-L-homoserine + H2O <=> L-Threonine + Orthophosphate (R01466, EC 4.2.3.1). Catalysed by threonine synthase: thrC (PU629_11610).

[Glycine cleavage system (module M00621, complete in this genome)]
(1) Glycine + Lipoylprotein <=> [Protein]-S8-aminomethyldihydrolipoyllysine + CO2 (R03425, EC 1.4.4.2). Catalysed by glycine cleavage system P protein (glycine dehydrogenase) subunit 1: gcvPA (PU629_08040); glycine cleavage system P protein (glycine dehydrogenase) subunit 2: gcvPB (PU629_08045).
(2) [Protein]-S8-aminomethyldihydrolipoyllysine + Tetrahydrofolate <=> Dihydrolipoylprotein + 5,10-Methylenetetrahydrofolate + Ammonia (R04125, EC 2.1.2.10). Catalysed by glycine cleavage system T protein (aminomethyltransferase): gcvT (PU629_08035).
(3) Dihydrolipoylprotein => Lipoylprotein. Dihydrolipoylprotein + NAD+ <=> Lipoylprotein + NADH + H+ (R03815, EC 1.8.1.4). Catalysed by dihydrolipoyl dehydrogenase: lpdA (PU629_08225), lpdA (PU629_11245), lpdA (PU629_16615).
(4) From the substrate of step 2: Glycine + Tetrahydrofolate => Ammonia + 5,10-Methylenetetrahydrofolate. Glycine + Tetrahydrofolate + NAD+ <=> 5,10-Methylenetetrahydrofolate + Ammonia + CO2 + NADH + H+ (R01221, EC 1.4.1.27). Catalysed by glycine cleavage system P protein (glycine dehydrogenase) subunit 1: gcvPA; glycine cleavage system P protein (glycine dehydrogenase) subunit 2: gcvPB; dihydrolipoyl dehydrogenase: lpdA; glycine cleavage system T protein (aminomethyltransferase): gcvT; glycine cleavage system H protein: gcvH (PU629_05160).

[Betaine degradation, bacteria, betaine => pyruvate (module M00975, partly present)]
(1) Betaine => N,N-Dimethylglycine. Reaction R13016. No gene is listed for this step.
(2) N,N-Dimethylglycine => Sarcosine. Reaction R01564 or R01565 or R13028. No gene is listed for this step.
(3) Sarcosine => Glycine. Sarcosine + H2O + Oxygen <=> Glycine + Formaldehyde + Hydrogen peroxide (R00610, EC 1.5.3.1). Catalysed by sarcosine oxidase: solA (PU629_19080).
(4) Glycine <=> L-Serine. 5,10-Methylenetetrahydrofolate + Glycine + H2O <=> Tetrahydrofolate + L-Serine (R00945, EC 2.1.2.1). Catalysed by glycine hydroxymethyltransferase: PU629_01730.
(5) L-Serine => Pyruvate. L-Serine <=> Pyruvate + Ammonia (R00220, EC 4.3.1.17, 4.3.1.19). Catalysed by L-serine dehydratase: sdaAA (PU629_15880), sdaAB (PU629_15885); threonine dehydratase: ilvA (PU629_00980).

[Serine biosynthesis, glycerate-3P => serine (module M00020, partly present)]
(1) 3-Phospho-D-glycerate <=> 3-Phosphonooxypyruvate. 3-Phospho-D-glycerate + NAD+ <=> 3-Phosphonooxypyruvate + NADH + H+ (R01513, EC 1.1.1.95). Catalysed by D-3-phosphoglycerate dehydrogenase / 2-oxoglutarate reductase: serA (PU629_11620), PU629_18665.
(2) 3-Phosphonooxypyruvate <=> O-Phospho-L-serine. O-Phospho-L-serine + 2-Oxoglutarate <=> 3-Phosphonooxypyruvate + L-Glutamate (R04173, EC 2.6.1.52). Catalysed by phosphoserine aminotransferase: serC (PU629_00910).
(3) O-Phospho-L-serine => L-Serine. Reaction R00582. No gene is listed for this step.

[Further reactions]
L-Threonine <=> Glycine. L-Threonine <=> Glycine + Acetaldehyde (R00751, EC 4.1.2.48). Catalysed by threonine aldolase: ltaE (PU629_05595).
Glycine <=> L-2-Amino-3-oxobutanoic acid. Acetyl-CoA + Glycine <=> CoA + L-2-Amino-3-oxobutanoic acid (R00371, EC 2.3.1.29). Catalysed by glycine C-acetyltransferase: PU629_01290.
Glycine <=> L-Allothreonine. L-Allothreonine <=> Glycine + Acetaldehyde (R06171, EC 4.1.2.48). Catalysed by threonine aldolase: ltaE.
L-Threonine => 2-Oxobutanoate. L-Threonine <=> 2-Oxobutanoate + Ammonia (R00996, EC 4.3.1.19). Catalysed by threonine dehydratase: ilvA.
L-Serine => L-Tryptophan. L-Serine + Indoleglycerol phosphate <=> L-Tryptophan + D-Glyceraldehyde 3-phosphate + H2O (R02722, EC 4.2.1.20). Catalysed by tryptophan synthase alpha chain: trpA (PU629_14485); tryptophan synthase beta chain: trpB (PU629_14490).
D-Glycerate <=> Hydroxypyruvate. D-Glycerate + NAD+ <=> Hydroxypyruvate + NADH + H+ (R01388, EC 1.1.1.81). Catalysed by glyoxylate/hydroxypyruvate/2-ketogluconate reductase: PU629_17070.
D-Glycerate <=> Hydroxypyruvate. D-Glycerate + NADP+ <=> Hydroxypyruvate + NADPH + H+ (R01392, EC 1.1.1.79, 1.1.1.81). Catalysed by glyoxylate/hydroxypyruvate/2-ketogluconate reductase: PU629_17070.
D-Glycerate => 2-Phospho-D-glycerate. D-Glycerate + ATP <=> 2-Phospho-D-glycerate + ADP (R08572, EC 2.7.1.165). Catalysed by glycerate 2-kinase: PU629_02290.
2-Phospho-D-glycerate <=> 3-Phospho-D-glycerate (R01518, EC 5.4.2.11, 5.4.2.12). Catalysed by 2,3-bisphosphoglycerate-dependent phosphoglycerate mutase: PU629_09080, gpmA (PU629_10135), PU629_19955; 2,3-bisphosphoglycerate-independent phosphoglycerate mutase: gpmI (PU629_04545).

[Modules complete in this genome]
Threonine biosynthesis, aspartate => homoserine => threonine (M00018)
Glycine cleavage system (M00621)
